Protein lipoylation via endogenous pathway in Haloterrigena turkmenica DSM 5511

Class: Protein modification. Proteins placed by automatic annotation (unreviewed entries).

Sub-pathway: protein N(6)-(lipoyl)lysine from octanoyl-[acyl-carrier-protein]
Step 2 of 2: lipoyl synthase (EC 2.8.1.8). Genes: lipA (Htur_3599, D2RR65), lipA (Htur_4149, D2S0S5)
  [[Fe-S] cluster scaffold protein carrying a second [4Fe-4S](2+) cluster] + N(6)-octanoyl-L-lysyl-[protein] + 2 oxidized [2Fe-2S]-[ferredoxin] + 2 S-adenosyl-L-methionine + 4 H(+) = [[Fe-S] cluster scaffold protein] + N(6)-[(R)-dihydrolipoyl]-L-lysyl-[protein] + 4 Fe(3+) + 2 hydrogen sulfide + 2 5'-deoxyadenosine + 2 L-methionine + 2 reduced [2Fe-2S]-[ferredoxin] [RHEA:16585]
